Glycerol degradation I

Organism: Chlamydomonas reinhardtii
Source: Plant Reactome R-CRE-1119321; GO: glycerol catabolic process (GO:0019563)

Inferred computationally, by protein orthology, from the curated rice pathway; names of forms and residue numbers follow that pathway's proteins.

Part of: Carbohydrate metabolism

Steps:

(1) Glycerol kinase
Inputs: ATP + Glycerol
Outputs: ADP + G3P
Compartment: cytosol
Catalyst: CHLRE_04g224150v5, glycerol kinase activity (EC 2.7.1.30)
Where:
  G3P = sn-glycerol 3-phosphate(2-)

Members (1): CHLRE_04g224150v5